ERCC6L2
Organism: Homo sapiens
Evidence: text mining, prediction, high-throughput screens or automatic expansion of pathway diagrams; not curated as such by hand
Identifier: Q5T890
Protein name: DNA excision repair protein ERCC-6-like 2

Text-mined or predicted regulation:
Transcription factors without a cited paper, each regulates transcription of ERCC6L2: BRCA1, NR3C1, ZBTB33 [ENCODE-proximal]; CEBPA, E2F1, E2F4, ESR1, FOXA1, GATA3, HNF4A, MITF, STAT1, TFAP2C [PAZAR, DoRothEA confidence D]; ELK1 [HOCOMOCO, ReMap, DoRothEA confidence C]; ETS1 [ENCODE-proximal, HOCOMOCO, PAZAR, DoRothEA confidence C]; RUNX1 [JASPAR, PAZAR, DoRothEA confidence C]; THAP11, ZFX [ReMap, DoRothEA confidence D]; TP53 [PAZAR, ReMap, DoRothEA confidence B]